Lipoprotein biosynthesis (signal peptide cleavage) in Actinosynnema mirum DSM 43827

Class: Protein modification. Proteins placed by automatic annotation (unreviewed entries).

Other members. Genes: lspA (Amir_5747, C6WDC4), lspA (Amir_3857, C6WED6)
